FMN biosynthesis in Panicum hallii var. hallii

Class: Cofactor biosynthesis. Proteins placed by automatic annotation (unreviewed entries).

Other members. Genes: GQ55_9G222400 (A0A2T7C5Z3)
